Pseudomonas nicosulfuronedens S14 (Dengtongchu/Genome-metabolic-model): Aromatic Compounds Degradation, B Ketoadipate pathway
Organism: Pseudomonas nicosulfuronedens
16 reactions and 19 genes.
The model file names no subsystems; reactions are grouped by the subsystem or pathway that their identifiers have in BiGG, VMH, KEGG or MetaCyc, so a group may be only a fragment of its pathway.

1. 4 hydroxybenzoate NADPHoxygen oxidoreductase  3 hydroxylating, EC 1.14.13.2, 1.14.13.33
   4-Hydroxybenzoate + H+ + NADPH + O2 → 3,4-Dihydroxybenzoate + H2O + NADP+  (cytosol)
   Genes: NODE_5_length_437881_cov_41_577754_233

2. Protocatechuate 3 4 dioxygenase, EC 1.13.11.3
   3,4-Dihydroxybenzoate + O2 → Cis,cis-Butadiene-1,2,4-tricarboxylate + 2 H+  (cytosol)
   Genes: NODE_5_length_437881_cov_41_577754_236 and NODE_5_length_437881_cov_41_577754_237

3. 3 carboxy cis cis muconate cycloisomerase, EC 5.5.1.2
   Cis,cis-Butadiene-1,2,4-tricarboxylate + H+ → 4-Carboxymuconolactone  (cytosol)
   Genes: NODE_5_length_437881_cov_41_577754_300

4. 4-CARBOXYMUCONOLACTONE-DECARBOXYLASE-RXN, EC 4.1.1.44
   4-Carboxymuconolactone + H+ → 5-Oxo-4,5-dihydrofuran-2-acetate + CO2  (cytosol)
   Genes: NODE_1_length_875225_cov_42_562440_104 or NODE_5_length_437881_cov_41_577754_302

5. Mucolactone isomerase, EC 5.3.3.4
   Mucolactone ⇌ 5-Oxo-4,5-dihydrofuran-2-acetate  (cytosol)
   Genes: NODE_5_length_437881_cov_41_577754_295

6. 3-oxoadipate enol-lactone hydrolase, EC 3.1.1.24
   5-Oxo-4,5-dihydrofuran-2-acetate + H2O → 3-Oxoadipate + H+  (cytosol)
   Genes: NODE_5_length_437881_cov_41_577754_301

7. 3-oxoadipate CoA-transferase, EC 2.8.3.6
   3-Oxoadipate + Succinyl-CoA → 3-Oxoadipyl-CoA + Succinate  (cytosol)

8. Benzoate 1,2-dioxygenase, EC 1.14.12.10
   Benzoate + H+ + NADH + O2 → Cis-1,2-Dihydroxycyclohexa-3,5-diene-1-carboxylate + NAD+  (cytosol)
   Genes: NODE_7_length_319755_cov_42_282197_225 or (NODE_5_length_437881_cov_41_577754_290 and NODE_5_length_437881_cov_41_577754_291 and NODE_5_length_437881_cov_41_577754_292)

9. 1,2-dihydrodihydroxybenzoate dehydrogenase, EC 1.3.1.25
   Cis-1,2-Dihydroxycyclohexa-3,5-diene-1-carboxylate + NAD+ → Catechol + CO2 + NADH  (cytosol)
   Genes: NODE_5_length_437881_cov_41_577754_293

10. Catechol 1,2-dioxygenase;, EC 1.13.11.1
   Catechol + O2 → Cis,cis-Muconate + 2 H+  (cytosol)
   Genes: NODE_5_length_437881_cov_41_577754_296

11. Muconate cycloisomerase, EC 5.5.1.1
   Cis,cis-Muconate + H+ ⇌ Mucolactone  (cytosol)
   Genes: NODE_5_length_437881_cov_41_577754_294

12. Coniferyl alcohol dehydrogenase
   Coniferol + NAD+ → Coniferyl aldehyde + H+ + NADH  (cytosol)
   Genes: NODE_4_length_586607_cov_42_502454_406

13. Coniferyl aldehyde dehydrogenase, EC 1.2.1.68
   Coniferyl aldehyde + H2O + NAD+ → Ferulate + 2 H+ + NADH  (cytosol)
   Genes: NODE_2_length_738414_cov_42_341736_199

14. Dehydroshikimate dehydratase, EC 4.2.1.118
   3-Dehydroshikimate → 3,4-Dihydroxybenzoate + H2O  (cytosol)

15. VanillinNAD oxidoreductase, EC 1.2.1.67
   H2O + NAD+ + Vanillin → 2 H+ + NADH + Vanillate  (cytosol)

16. Vanillateoxygen oxidoreductase  demethylating, EC 1.14.13.82
   H+ + NADH + O2 + Vanillate → 3,4-Dihydroxybenzoate + Formaldehyde + H2O + NAD+  (cytosol)
   Genes: NODE_3_length_709285_cov_42_703173_476 and NODE_3_length_709285_cov_42_703173_477